# Secondary metabolism > terpenoids > cycloartenol biosynthesis > squalene synthase

Organism: Dioscorea dumetorum
Source: MapMan bin assignment (PLAZA 5.0)

Genes assigned to this bin (1):
- DDU509G0283

Identifier: 9.1.5.1
Parent bin: Secondary metabolism > terpenoids > cycloartenol biosynthesis
